MapMan bin: Protein modification > phosphorylation > protein aspartate phosphatase superfamily > FCP phosphatase families > subcluster E phosphatase
Species: Eucalyptus grandis
Database: MapMan bin assignment (PLAZA 5.0)
Identifier: 18.4.26.1.3
Parent bin: Protein modification > phosphorylation > protein aspartate phosphatase superfamily > FCP phosphatase families

Genes assigned to this bin (2):
- LOC104433138 (CTD small phosphatase-like protein)
- LOC104454396 (CTD small phosphatase-like protein)
